Organism: Actinoplanes campanulatus. Proteins placed by automatic annotation (unreviewed entries).

Sub-pathway: L-serine from 3-phospho-D-glycerate
Step 1 of 3: phosphoglycerate dehydrogenase (EC 1.1.1.95); 2-oxoglutarate reductase (EC 1.1.1.399). Genes: FHR83_000843 (A0A7W5ACB8), FHR83_006389 (A0A7W5AMA6)
  (2R)-3-phosphoglycerate + NAD(+) = 3-phosphooxypyruvate + NADH + H(+) [RHEA:12641]
  (R)-2-hydroxyglutarate + NAD(+) = 2-oxoglutarate + NADH + H(+) [RHEA:49612]
Step 2 of 3: phosphoserine transaminase (EC 2.6.1.52). Genes: FHR83_006956 (A0A7W5FIA1)
  O-phospho-L-serine + 2-oxoglutarate = 3-phosphooxypyruvate + L-glutamate [RHEA:14329]
  4-(phosphooxy)-L-threonine + 2-oxoglutarate = (R)-3-hydroxy-2-oxo-4-phosphooxybutanoate + L-glutamate [RHEA:16573]

Pathway: L-serine biosynthesis (amino-acid biosynthesis) in Actinoplanes campanulatus.
